A KEGG organism pathway
Organism: Bombus vosnesenskii (yellow-faced bumblebee) (Eukaryotes > Animals > Insects > Hymenoptera)
Genes are placed on KEGG's reference pathway by orthology. The organism may not use every step.

Reaction sequence 1:
Step 1: GDP-mannose => GDP-4-dehydro-6-deoxy-D-mannose. GDP-mannose <=> GDP-4-dehydro-6-deoxy-D-mannose + H2O (R00888, EC 4.2.1.47). Catalysed by GDPmannose 4,6-dehydratase: Gmd (117235257).
Step 2: GDP-4-dehydro-6-deoxy-D-mannose => GDP-L-fucose. GDP-L-fucose + NADP+ <=> GDP-4-dehydro-6-deoxy-D-mannose + NADPH + H+ (R05692, EC 1.1.1.271). Catalysed by GDP-L-fucose synthase: Gmer (117241847).

Further reactions:
* UDP-glucose => UDP-glucuronate. UDP-glucose + H2O + 2 NAD+ <=> UDP-glucuronate + 2 NADH + 2 H+ (R00286, EC 1.1.1.22). Catalysed by UDPglucose 6-dehydrogenase: sgl (117242007).
* N-Acetylneuraminate 9-phosphate => N-Acetylneuraminate. N-Acetylneuraminate 9-phosphate + H2O <=> N-Acetylneuraminate + Orthophosphate (R01805, EC 3.1.3.29). Catalysed by N-acylneuraminate-9-phosphatase: 117231041.
* D-Mannose 1-phosphate <=> GDP-mannose. GTP + D-Mannose 1-phosphate <=> Diphosphate + GDP-mannose (R00885, EC 2.7.7.13). Catalysed by mannose-1-phosphate guanylyltransferase: Gmppb (117231277), Gmppa (117243017).
* Ferricytochrome b5 => Ferrocytochrome b5. NADH + 2 Ferricytochrome b5 <=> NAD+ + 2 Ferrocytochrome b5 + H+ (R00100, EC 1.6.2.2). Catalysed by cytochrome-b5 reductase: 117233094, 117239683, 117241642.
* N-Acetylneuraminate => N-Acetyl-D-mannosamine. N-Acetylneuraminate <=> N-Acetyl-D-mannosamine + Pyruvate (R01811, EC 4.1.3.3). Catalysed by N-acetylneuraminate lyase: 117235775.
* D-Glucose 1-phosphate <=> UDP-glucose. UTP + D-Glucose 1-phosphate <=> Diphosphate + UDP-glucose (R00289, EC 2.7.7.9). Catalysed by UTP--glucose-1-phosphate uridylyltransferase: UGP (117236522).
* N-Acetyl-alpha-D-glucosamine 1-phosphate => UDP-N-acetyl-alpha-D-glucosamine. UTP + N-Acetyl-alpha-D-glucosamine 1-phosphate <=> Diphosphate + UDP-N-acetyl-alpha-D-glucosamine (R00416, EC 2.7.7.23). Catalysed by UDP-N-acetylglucosamine/UDP-N-acetylgalactosamine diphosphorylase: mmy (117231290).

This pathway is O-Antigen nucleotide sugar biosynthesis - Bombus vosnesenskii (yellow-faced bumblebee).
KEGG pathway bvk00541
Class: Metabolism > Glycan biosynthesis and metabolism

Modules complete in this genome:
* GDP-L-Fuc biosynthesis, GDP-Man => GDP-L-Fuc (M01016)
